Pyridoxal 5'-phosphate biosynthesis in Prevotella histicola F0411

Class: Cofactor biosynthesis. Proteins placed by automatic annotation (unreviewed entries).

Member: pyridoxal 5'-phosphate synthase (glutamine hydrolyzing) (EC 4.3.3.6). Genes: pdxS (HMPREF9138_02319, G6AJP2)
  aldehydo-D-ribose 5-phosphate + D-glyceraldehyde 3-phosphate + L-glutamine = pyridoxal 5'-phosphate + L-glutamate + phosphate + 3 H2O + H(+) [RHEA:31507]
Member: pyridoxal 5'-phosphate synthase (glutamine hydrolyzing) (EC 4.3.3.6); glutaminase (EC 3.5.1.2). Genes: pdxT (HMPREF9138_02318, G6AJP1)
  aldehydo-D-ribose 5-phosphate + D-glyceraldehyde 3-phosphate + L-glutamine = pyridoxal 5'-phosphate + L-glutamate + phosphate + 3 H2O + H(+) [RHEA:31507]
  L-glutamine + H2O = L-glutamate + NH4(+) [RHEA:15889]
